Selenocysteinyl-tRNA(Sec) biosynthesis in Haloferax marisrubri

Class: Aminoacyl-tRNA biosynthesis. Proteins placed by automatic annotation (unreviewed entries).

Sub-pathway: L-seryl-tRNA(Sec) from L-serine and tRNA(Sec)
Step 1 of 1: serine--tRNA ligase (EC 6.1.1.11). Genes: serS (AUR65_008040, A0A2P4NQG5)
  tRNA(Ser) + L-serine + ATP = L-seryl-tRNA(Ser) + AMP + diphosphate + H(+) [RHEA:12292]
  tRNA(Sec) + L-serine + ATP = L-seryl-tRNA(Sec) + AMP + diphosphate + H(+) [RHEA:42580]
